Malonyl-CoA biosynthesis in Sinorhizobium mexicanum

Class: Lipid metabolism. Proteins placed by automatic annotation (unreviewed entries).

Sub-pathway: malonyl-CoA from acetyl-CoA
Step 1 of 1: biotin carboxylase (EC 6.3.4.14). Genes: accC (FKV68_07095, A0A859QBZ9)
  N(6)-biotinyl-L-lysyl-[protein] + hydrogencarbonate + ATP = N(6)-carboxybiotinyl-L-lysyl-[protein] + ADP + phosphate + H(+) [RHEA:13501]
Step 1 of 1: acetyl-CoA carboxytransferase (EC 2.1.3.15). Genes: accD (FKV68_00160, A0A859QJF4), accA (FKV68_17215, A0A859QRC5)
  N(6)-carboxybiotinyl-L-lysyl-[protein] + acetyl-CoA = N(6)-biotinyl-L-lysyl-[protein] + malonyl-CoA [RHEA:54728]
